DUMP biosynthesis in Microbacterium trichothecenolyticum

Class: Pyrimidine metabolism. Proteins placed by automatic annotation (unreviewed entries).

Sub-pathway: dUMP from dCTP
Step 1 of 1: dCTP deaminase (dUMP-forming) (EC 3.5.4.30). Genes: dcd (RS82_02280, A0A0M2H6W4)
  dCTP + 2 H2O = dUMP + NH4(+) + diphosphate [RHEA:19205]

Sub-pathway: dUMP from dCTP (dUTP route)
Step 2 of 2: dUTP diphosphatase (EC 3.6.1.23). Genes: dut_2 (RS82_03944, A0A0M2H704)
  dUTP + H2O = dUMP + diphosphate + H(+) [RHEA:10248]
